A KEGG organism pathway
Organism: Marinomonas mediterranea (Prokaryotes > Bacteria > other Gammaproteobacteria > Marinomonas)
Projected from a reference pathway through KEGG orthologs, so not all of it need apply to this organism.

[Reaction sequence 1]
1) GTP => (8S)-3',8-Cyclo-7,8-dihydroguanosine 5'-triphosphate. GTP + S-Adenosyl-L-methionine + Reduced acceptor <=> (8S)-3',8-Cyclo-7,8-dihydroguanosine 5'-triphosphate + 5'-Deoxyadenosine + L-Methionine + Acceptor (R09394, EC 4.1.99.22). Catalysed by GTP 3',8-cyclase: Marme_1191.
2) (8S)-3',8-Cyclo-7,8-dihydroguanosine 5'-triphosphate => Precursor Z. (8S)-3',8-Cyclo-7,8-dihydroguanosine 5'-triphosphate + H2O <=> Precursor Z + Diphosphate (R11372, EC 4.6.1.17). Catalysed by cyclic pyranopterin monophosphate synthase: Marme_2302.
3) Precursor Z => Molybdopterin. Precursor Z + 2 Thiocarboxy-[sulfur-carrier protein] <=> Molybdopterin + 2 Sulfur-carrier protein (R09395, EC 2.8.1.12). Catalysed by molybdopterin synthase catalytic subunit: Marme_2300.
4) Molybdopterin => Adenylated molybdopterin. ATP + Molybdopterin <=> Diphosphate + Adenylated molybdopterin (R09726, EC 2.7.7.75). Catalysed by molybdopterin adenylyltransferase: Marme_1190.
5) Adenylated molybdopterin => Molybdoenzyme molybdenum cofactor. Adenylated molybdopterin + Molybdate <=> Molybdoenzyme molybdenum cofactor + AMP + H2O (R09735, EC 2.10.1.1). Catalysed by molybdopterin molybdotransferase: Marme_1189.

[Reaction sequence 2 (genes listed for only part of it)]
1) GTP => Formamidopyrimidine nucleoside triphosphate. GTP + H2O <=> Formamidopyrimidine nucleoside triphosphate (R00428, EC 3.5.4.16). Catalysed by GTP cyclohydrolase IA: Marme_1315; GTP cyclohydrolase IB: Marme_3421.
2) Formamidopyrimidine nucleoside triphosphate => 2,5-Diaminopyrimidine nucleoside triphosphate. Formamidopyrimidine nucleoside triphosphate + H2O <=> 2,5-Diaminopyrimidine nucleoside triphosphate + Formate (R05046, EC 3.5.4.16). Catalysed by GTP cyclohydrolase IA: Marme_1315; GTP cyclohydrolase IB: Marme_3421.
3) 2,5-Diaminopyrimidine nucleoside triphosphate <=> 2,5-Diamino-6-(5'-triphosphoryl-3',4'-trihydroxy-2'-oxopentyl)-amino-4-oxopyrimidine (R05048, EC 3.5.4.16). Catalysed by GTP cyclohydrolase IA: Marme_1315; GTP cyclohydrolase IB: Marme_3421.
4) 2,5-Diamino-6-(5'-triphosphoryl-3',4'-trihydroxy-2'-oxopentyl)-amino-4-oxopyrimidine => 7,8-Dihydroneopterin 3'-triphosphate. 7,8-Dihydroneopterin 3'-triphosphate + H2O <=> 2,5-Diamino-6-(5'-triphosphoryl-3',4'-trihydroxy-2'-oxopentyl)-amino-4-oxopyrimidine (R04639, EC 3.5.4.16). Catalysed by GTP cyclohydrolase IA: Marme_1315; GTP cyclohydrolase IB: Marme_3421.
5) 7,8-Dihydroneopterin 3'-triphosphate => Dihydroneopterin phosphate. Reaction R04638. No gene is listed for this step.
6) Dihydroneopterin phosphate => 7,8-Dihydroneopterin. Reaction R04621. No gene is listed for this step.
7) 7,8-Dihydroneopterin => 6-(Hydroxymethyl)-7,8-dihydropterin. 7,8-Dihydroneopterin <=> Glycolaldehyde + 6-(Hydroxymethyl)-7,8-dihydropterin (R03504, EC 4.1.2.25). Catalysed by 7,8-dihydroneopterin aldolase/epimerase/oxygenase: Marme_1013.
8) 6-(Hydroxymethyl)-7,8-dihydropterin => 6-Hydroxymethyl-7,8-dihydropterin diphosphate. ATP + 6-(Hydroxymethyl)-7,8-dihydropterin <=> AMP + 6-Hydroxymethyl-7,8-dihydropterin diphosphate (R03503, EC 2.7.6.3). Catalysed by 2-amino-4-hydroxy-6-hydroxymethyldihydropteridine diphosphokinase: Marme_3608.
9) From the product of step 7: 6-(Hydroxymethyl)-7,8-dihydropterin => Dihydropteroate. 6-(Hydroxymethyl)-7,8-dihydropterin + 4-Aminobenzoate <=> Dihydropteroate + H2O (R03066, EC 2.5.1.15). Catalysed by dihydropteroate synthase: Marme_0973.
10) From the product of step 8: 6-Hydroxymethyl-7,8-dihydropterin diphosphate => Dihydropteroate. 6-Hydroxymethyl-7,8-dihydropterin diphosphate + 4-Aminobenzoate <=> Diphosphate + Dihydropteroate (R03067, EC 2.5.1.15). Catalysed by dihydropteroate synthase: Marme_0973.
11) Dihydropteroate => Dihydrofolate. ATP + Dihydropteroate + L-Glutamate <=> ADP + Orthophosphate + Dihydrofolate (R02237, EC 6.3.2.12, 6.3.2.17). Catalysed by dihydrofolate synthase / folylpolyglutamate synthase: Marme_2076.
12) Dihydrofolate <=> Tetrahydrofolate. Tetrahydrofolate + NAD+ <=> Dihydrofolate + NADH + H+ (R00936, EC 1.5.1.3). Catalysed by dihydrofolate reductase: Marme_0712; dihydromonapterin reductase / dihydrofolate reductase: Marme_1314. Alternatively: Tetrahydrofolate + NADP+ <=> Dihydrofolate + NADPH + H+ (R00939, EC 1.5.1.3). Catalysed by dihydrofolate reductase: Marme_0712; dihydromonapterin reductase / dihydrofolate reductase: Marme_1314.

[Reaction sequence 3 (genes listed for only part of it)]
1) GTP => Formamidopyrimidine nucleoside triphosphate. Reaction R00428 (Marme_1315, Marme_3421), as in step 1 of reaction sequence 2.
2) Formamidopyrimidine nucleoside triphosphate => 2,5-Diaminopyrimidine nucleoside triphosphate. Reaction R05046 (Marme_1315, Marme_3421), as in step 2 of reaction sequence 2.
3) 2,5-Diaminopyrimidine nucleoside triphosphate => 2,5-Diamino-6-(5'-triphosphoryl-3',4'-trihydroxy-2'-oxopentyl)-amino-4-oxopyrimidine. Reaction R05048 (Marme_1315, Marme_3421), as in step 3 of reaction sequence 2.
4) 2,5-Diamino-6-(5'-triphosphoryl-3',4'-trihydroxy-2'-oxopentyl)-amino-4-oxopyrimidine => 7,8-Dihydroneopterin 3'-triphosphate. Reaction R04639 (Marme_1315, Marme_3421), as in step 4 of reaction sequence 2.
5) 7,8-Dihydroneopterin 3'-triphosphate => 6-Carboxy-5,6,7,8-tetrahydropterin. Reaction R09959. No gene is listed for this step.
6) 6-Carboxy-5,6,7,8-tetrahydropterin => 7-Carboxy-7-carbaguanine. 6-Carboxy-5,6,7,8-tetrahydropterin <=> 7-Carboxy-7-carbaguanine + Ammonia (R10002, EC 4.3.99.3). Catalysed by 7-carboxy-7-deazaguanine synthase: Marme_2263.
7) 7-Carboxy-7-carbaguanine => 7-Cyano-7-carbaguanine. 2 ATP + Ammonia + 7-Carboxy-7-carbaguanine <=> 2 AMP + 2 Diphosphate + 7-Cyano-7-carbaguanine (R09978, EC 6.3.4.20). Catalysed by 7-cyano-7-deazaguanine synthase: Marme_2262.
8) 7-Cyano-7-carbaguanine => 7-Aminomethyl-7-carbaguanine. 7-Aminomethyl-7-carbaguanine + 2 NADP+ <=> 7-Cyano-7-carbaguanine + 2 NADPH + 2 H+ (R07605, EC 1.7.1.13). Catalysed by 7-cyano-7-deazaguanine reductase: Marme_2015.

[Further reactions]
  GTP => 2,5-Diamino-6-(5-phospho-D-ribosylamino)pyrimidin-4(3H)-one. GTP + 4 H2O <=> Formate + 2,5-Diamino-6-(5-phospho-D-ribosylamino)pyrimidin-4(3H)-one + 2 Orthophosphate (R00425, EC 3.5.4.25). Catalysed by GTP cyclohydrolase II: Marme_2059; 3,4-dihydroxy 2-butanone 4-phosphate synthase / GTP cyclohydrolase II: Marme_0499.
  7,8-Dihydroneopterin 3'-triphosphate <=> 7,8-Dihydromonapterin 3'-triphosphate (R11082, EC 5.1.99.7). Catalysed by D-erythro-7,8-dihydroneopterin triphosphate epimerase: Marme_2591.
  7,8-Dihydroneopterin => 7,8-Dihydroxanthopterin. 7,8-Dihydroneopterin + Oxygen <=> 7,8-Dihydroxanthopterin + Formate + Glycolaldehyde (R11037, EC 1.13.11.81). Catalysed by 7,8-dihydroneopterin aldolase/epimerase/oxygenase: Marme_1013.
  7,8-Dihydroneopterin <=> 7,8-Dihydromonapterin (R11073, EC 5.1.99.8). Catalysed by 7,8-dihydroneopterin aldolase/epimerase/oxygenase: Marme_1013.
  7,8-Dihydromonapterin => 5,6,7,8-Tetrahydromonapterin. 5,6,7,8-Tetrahydromonapterin + NADP+ <=> 7,8-Dihydromonapterin + NADPH + H+ (R11019, EC 1.5.1.50). Catalysed by dihydromonapterin reductase / dihydrofolate reductase: Marme_1314.
  Dihydrofolate <=> Folate. Dihydrofolate + NAD+ <=> Folate + NADH + H+ (R02235, EC 1.5.1.3). Catalysed by dihydrofolate reductase: Marme_0712.
  Folate => Tetrahydrofolate. Tetrahydrofolate + 2 NAD+ <=> Folate + 2 NADH + 2 H+ (R00937, EC 1.5.1.3). Catalysed by dihydrofolate reductase: Marme_0712.
  Tetrahydrofolate <=> THF-L-glutamate. ATP + Tetrahydrofolate + L-Glutamate <=> ADP + Orthophosphate + THF-L-glutamate (R00942, EC 6.3.2.17). Catalysed by dihydrofolate synthase / folylpolyglutamate synthase: Marme_2076.
  Folate => Tetrahydrofolate. Tetrahydrofolate + 2 NADP+ <=> Folate + 2 NADPH + 2 H+ (R00940, EC 1.5.1.3). Catalysed by dihydrofolate reductase: Marme_0712.
  Dihydrofolate <=> Folate. Dihydrofolate + NADP+ <=> Folate + NADPH + H+ (R02236, EC 1.5.1.3). Catalysed by dihydrofolate reductase: Marme_0712.
  4a-Hydroxytetrahydrobiopterin => Dihydrobiopterin. 4a-Hydroxytetrahydrobiopterin <=> Dihydrobiopterin + H2O (R04734, EC 4.2.1.96). Catalysed by 4a-hydroxytetrahydrobiopterin dehydratase: Marme_0358.
  7,8-Dihydrobiopterin => Tetrahydrobiopterin. Tetrahydrobiopterin + NADP+ <=> 7,8-Dihydrobiopterin + NADPH + H+ (R11765, EC 1.5.1.3). Catalysed by dihydrofolate reductase: Marme_0712.
  Chorismate => 4-Amino-4-deoxychorismate. Chorismate + L-Glutamine <=> 4-Amino-4-deoxychorismate + L-Glutamate (R01716, EC 2.6.1.85). Catalysed by para-aminobenzoate synthetase component I: Marme_3079.
  4-Amino-4-deoxychorismate => 4-Aminobenzoate. 4-Amino-4-deoxychorismate <=> 4-Aminobenzoate + Pyruvate (R05553, EC 4.1.3.38). Catalysed by 4-amino-4-deoxychorismate lyase: Marme_2294.
  5,6,7,8-Tetrahydromethanopterin => Tetrahydrosarcinapterin. ATP + 5,6,7,8-Tetrahydromethanopterin + L-Glutamate <=> ADP + Orthophosphate + Tetrahydrosarcinapterin (R09594, EC 6.3.2.33). Catalysed by tetrahydromethanopterin:alpha-L-glutamate ligase: Marme_1385.
  THF-polyglutamate <=> THF-polyglutamate. ATP + THF-polyglutamate(n) + L-Glutamate <=> ADP + Orthophosphate + THF-polyglutamate(n+1) (R04241, EC 6.3.2.17). Catalysed by dihydrofolate synthase / folylpolyglutamate synthase: Marme_2076.

[Compounds on the reference map, across all species]
GTP; Tetrahydrofolate; 5-Phospho-alpha-D-ribose 1-diphosphate; 4-Hydroxybenzoate; Chorismate; Glycolaldehyde; Dihydrobiopterin; Tetrahydrobiopterin; Dihydrofolate; Folate; 4-Aminobenzoate; Sepiapterin; Dihydropteroate; 5,6,7,8-Tetrahydromethanopterin; 6-(Hydroxymethyl)-7,8-dihydropterin; 2,5-Diamino-6-(5-phospho-D-ribosylamino)pyrimidin-4(3H)-one; Pyrimidodiazepine; 7,8-Dihydrobiopterin; THF-polyglutamate; 6-Pyruvoyltetrahydropterin; 6-Lactoyl-5,6,7,8-tetrahydropterin; 6-Hydroxymethyl-7,8-dihydropterin diphosphate; 7,8-Dihydroneopterin; 7,8-Dihydroneopterin 3'-triphosphate; Formamidopyrimidine nucleoside triphosphate; 2,5-Diaminopyrimidine nucleoside triphosphate; Molybdopterin; Dihydroneopterin phosphate; Neopterin; 7,8-Dihydromethanopterin; 2,5-Diamino-6-(5'-triphosphoryl-3',4'-trihydroxy-2'-oxopentyl)-amino-4-oxopyrimidine; Biopterin; THF-L-glutamate; 4-Amino-4-deoxychorismate; 4a-Hydroxytetrahydrobiopterin; 7-Cyano-7-carbaguanine; 7-Aminomethyl-7-carbaguanine; Molybdoenzyme molybdenum cofactor; Precursor Z; Tetrahydrosarcinapterin; Adenylated molybdopterin; Guanylyl molybdenum cofactor; 6-Carboxy-5,6,7,8-tetrahydropterin; 7-Carboxy-7-carbaguanine; L-threo-Tetrahydrobiopterin; 4-(beta-D-Ribofuranosyl)aniline 5'-phosphate; N-[(7,8-Dihydropterin-6-yl)methyl]-4-(beta-D-ribofuranosyl)aniline 5'-phosphate; 7,8-Dihydroneopterin 2'-phosphate; 7,8-Dihydroneopterin 2',3'-cyclic phosphate; 5,6,7,8-Tetrahydromonapterin; 7,8-Dihydromonapterin; 7,8-Dihydroxanthopterin; 7,8-Dihydromonapterin 3'-triphosphate; 4-(beta-D-Ribofuranosyl)phenol 5'-phosphate; (8S)-3',8-Cyclo-7,8-dihydroguanosine 5'-triphosphate; Cytidylyl molybdenum cofactor; Thio-molybdenum cofactor; 6-(1'-Hydroxy-2'-oxopropyl)-tetrahydropterin

The pathway described above: Folate biosynthesis - Marinomonas mediterranea
KEGG pathway mme00790
Class: Metabolism > Metabolism of cofactors and vitamins

[Modules complete in this genome]
  Molybdenum cofactor biosynthesis, GTP => molybdenum cofactor (M00880)

[Related pathways]
  Purine metabolism; Benzoate degradation; Phenylalanine, tyrosine and tryptophan biosynthesis; One carbon pool by folate; Methane metabolism
